# SapurV1A.1420s0050 targets

Organism: Salix purpurea
Source: PlantRegMap
Method: promoter motif matches that lie in conserved elements or pass the FunTFBS conservation filter

Targets with a functional binding site (FunTFBS) (611):
SapurV1A.0001s0010, SapurV1A.0001s0310, SapurV1A.0001s0830, SapurV1A.0002s0440, SapurV1A.0002s1180, SapurV1A.0003s0500, SapurV1A.0003s0650, SapurV1A.0003s0670, SapurV1A.0003s0830, SapurV1A.0004s0150, SapurV1A.0004s0680, SapurV1A.0005s0360, SapurV1A.0005s0840, SapurV1A.0006s0620, SapurV1A.0007s0180, SapurV1A.0007s0900, SapurV1A.0008s0400, SapurV1A.0008s0430, SapurV1A.0008s0740, SapurV1A.0008s1070, SapurV1A.0009s0950, SapurV1A.0009s1290, SapurV1A.0010s0820, SapurV1A.0011s0050, SapurV1A.0011s0500,
SapurV1A.0011s0680, SapurV1A.0011s0720, SapurV1A.0012s0530, SapurV1A.0012s0830, SapurV1A.0013s0770, SapurV1A.0013s1130, SapurV1A.0014s0810, SapurV1A.0016s0750, SapurV1A.0017s0710, SapurV1A.0017s0810, SapurV1A.0017s0870, SapurV1A.0018s0280, SapurV1A.0019s0100, SapurV1A.0020s0370, SapurV1A.0021s0020, SapurV1A.0021s0370, SapurV1A.0023s0030, SapurV1A.0023s0300, SapurV1A.0023s0820, SapurV1A.0023s0910, SapurV1A.0024s0620, SapurV1A.0024s0630, SapurV1A.0024s0680, SapurV1A.0024s0730, SapurV1A.0024s0790,
SapurV1A.0027s0190, SapurV1A.0028s0310, SapurV1A.0031s0020, SapurV1A.0032s0190, SapurV1A.0033s0630, SapurV1A.0035s0030, SapurV1A.0036s1000, SapurV1A.0036s1010, SapurV1A.0037s0230, SapurV1A.0037s0360, SapurV1A.0039s0190, SapurV1A.0040s0240, SapurV1A.0041s0840, SapurV1A.0042s0610, SapurV1A.0043s0130, SapurV1A.0044s0690, SapurV1A.0045s0090, SapurV1A.0045s0720, SapurV1A.0047s0070, SapurV1A.0047s0410, SapurV1A.0049s0260, SapurV1A.0051s0330, SapurV1A.0052s0640, SapurV1A.0052s0770, SapurV1A.0053s0180,
SapurV1A.0053s0490, SapurV1A.0054s0020, SapurV1A.0054s0580, SapurV1A.0055s0300, SapurV1A.0056s0560, SapurV1A.0057s0300, SapurV1A.0057s0580, SapurV1A.0058s0190, SapurV1A.0058s0280, SapurV1A.0058s0420, SapurV1A.0059s0350, SapurV1A.0059s0460, SapurV1A.0063s0130, SapurV1A.0064s0060, SapurV1A.0064s0210, SapurV1A.0065s0330, SapurV1A.0067s0070, SapurV1A.0068s0040, SapurV1A.0069s0260, SapurV1A.0070s0180, SapurV1A.0070s0740, SapurV1A.0070s0930, SapurV1A.0073s0220, SapurV1A.0077s0100, SapurV1A.0078s0370,
SapurV1A.0081s0290, SapurV1A.0081s0740, SapurV1A.0082s0360, SapurV1A.0083s0520, SapurV1A.0084s0220, SapurV1A.0084s0420, SapurV1A.0084s0490, SapurV1A.0084s0500, SapurV1A.0088s0460, SapurV1A.0089s0080, SapurV1A.0089s0570, SapurV1A.0090s0100, SapurV1A.0090s0470, SapurV1A.0092s0490, SapurV1A.0093s0470, SapurV1A.0094s0060, SapurV1A.0094s0150, SapurV1A.0095s0040, SapurV1A.0096s0480, SapurV1A.0097s0060, SapurV1A.0098s0190, SapurV1A.0100s0240, SapurV1A.0100s0390, SapurV1A.0101s0040, SapurV1A.0104s0150,
SapurV1A.0105s0290, SapurV1A.0108s0150, SapurV1A.0110s0050, SapurV1A.0110s0150, SapurV1A.0112s0110, SapurV1A.0112s0130, SapurV1A.0113s0210, SapurV1A.0114s0220, SapurV1A.0118s0300, SapurV1A.0122s0260, SapurV1A.0122s0320, SapurV1A.0122s0440, SapurV1A.0123s0220, SapurV1A.0123s0290, SapurV1A.0124s0280, SapurV1A.0126s0360, SapurV1A.0128s0380, SapurV1A.0130s0210, SapurV1A.0130s0250, SapurV1A.0130s0410, SapurV1A.0130s0480, SapurV1A.0131s0060, SapurV1A.0132s0240, SapurV1A.0137s0180, SapurV1A.0138s0110,
SapurV1A.0138s0210, SapurV1A.0139s0490, SapurV1A.0140s0450, SapurV1A.0142s0280, SapurV1A.0149s0130, SapurV1A.0152s0370, SapurV1A.0155s0040, SapurV1A.0157s0210, SapurV1A.0159s0100, SapurV1A.0161s0040, SapurV1A.0161s0080, SapurV1A.0163s0200, SapurV1A.0163s0210, SapurV1A.0164s0110, SapurV1A.0168s0020, SapurV1A.0168s0190, SapurV1A.0168s0370, SapurV1A.0173s0060, SapurV1A.0175s0010, SapurV1A.0175s0280, SapurV1A.0178s0150, SapurV1A.0179s0140, SapurV1A.0179s0200, SapurV1A.0180s0370, SapurV1A.0181s0160,
SapurV1A.0183s0150, SapurV1A.0183s0160, SapurV1A.0186s0530, SapurV1A.0188s0540, SapurV1A.0189s0300, SapurV1A.0189s0310, SapurV1A.0195s0010, SapurV1A.0195s0250, SapurV1A.0196s0370, SapurV1A.0196s0400, SapurV1A.0198s0270, SapurV1A.0200s0050, SapurV1A.0204s0070, SapurV1A.0207s0030, SapurV1A.0210s0200, SapurV1A.0211s0010, SapurV1A.0213s0020, SapurV1A.0213s0250, SapurV1A.0213s0260, SapurV1A.0213s0350, SapurV1A.0213s0370, SapurV1A.0215s0280, SapurV1A.0215s0420, SapurV1A.0215s0440, SapurV1A.0216s0400,
SapurV1A.0218s0010, SapurV1A.0218s0140, SapurV1A.0220s0060, SapurV1A.0220s0490, SapurV1A.0222s0090, SapurV1A.0225s0260, SapurV1A.0229s0200, SapurV1A.0229s0230, SapurV1A.0230s0330, SapurV1A.0231s0230, SapurV1A.0233s0050, SapurV1A.0234s0030, SapurV1A.0235s0110, SapurV1A.0237s0180, SapurV1A.0237s0300, SapurV1A.0240s0050, SapurV1A.0241s0050, SapurV1A.0242s0030, SapurV1A.0242s0040, SapurV1A.0243s0200, SapurV1A.0243s0400, SapurV1A.0246s0170, SapurV1A.0249s0070, SapurV1A.0250s0130, SapurV1A.0251s0010,
SapurV1A.0253s0110, SapurV1A.0254s0030, SapurV1A.0254s0080, SapurV1A.0255s0150, SapurV1A.0263s0080, SapurV1A.0264s0320, SapurV1A.0266s0520, SapurV1A.0268s0080, SapurV1A.0268s0300, SapurV1A.0270s0090, SapurV1A.0271s0290, SapurV1A.0272s0130, SapurV1A.0273s0140, SapurV1A.0276s0100, SapurV1A.0276s0240, SapurV1A.0277s0040, SapurV1A.0277s0050, SapurV1A.0280s0010, SapurV1A.0280s0160, SapurV1A.0283s0330, SapurV1A.0285s0230, SapurV1A.0288s0010, SapurV1A.0288s0110, SapurV1A.0297s0110, SapurV1A.0298s0220,
SapurV1A.0302s0260, SapurV1A.0305s0070, SapurV1A.0306s0090, SapurV1A.0307s0180, SapurV1A.0310s0030, SapurV1A.0310s0040, SapurV1A.0312s0290, SapurV1A.0320s0030, SapurV1A.0320s0070, SapurV1A.0321s0350, SapurV1A.0326s0330, SapurV1A.0326s0460, SapurV1A.0328s0030, SapurV1A.0328s0090, SapurV1A.0329s0150, SapurV1A.0331s0020, SapurV1A.0332s0100, SapurV1A.0333s0240, SapurV1A.0338s0020, SapurV1A.0338s0040, SapurV1A.0339s0150, SapurV1A.0341s0040, SapurV1A.0341s0120, SapurV1A.0342s0100, SapurV1A.0345s0070,
SapurV1A.0345s0180, SapurV1A.0345s0250, SapurV1A.0346s0020, SapurV1A.0348s0220, SapurV1A.0349s0110, SapurV1A.0349s0140, SapurV1A.0365s0070, SapurV1A.0366s0010, SapurV1A.0367s0260, SapurV1A.0368s0110, SapurV1A.0368s0240, SapurV1A.0368s0330, SapurV1A.0371s0370, SapurV1A.0372s0100, SapurV1A.0374s0060, SapurV1A.0374s0350, SapurV1A.0379s0010, SapurV1A.0379s0310, SapurV1A.0380s0130, SapurV1A.0382s0170, SapurV1A.0383s0060, SapurV1A.0388s0210, SapurV1A.0392s0060, SapurV1A.0394s0080, SapurV1A.0394s0090,
SapurV1A.0395s0190, SapurV1A.0398s0210, SapurV1A.0400s0170, SapurV1A.0400s0270, SapurV1A.0401s0060, SapurV1A.0403s0020, SapurV1A.0407s0190, SapurV1A.0407s0270, SapurV1A.0410s0100, SapurV1A.0411s0170, SapurV1A.0418s0060, SapurV1A.0418s0280, SapurV1A.0418s0310, SapurV1A.0420s0020, SapurV1A.0422s0150, SapurV1A.0436s0170, SapurV1A.0439s0060, SapurV1A.0446s0200, SapurV1A.0447s0180, SapurV1A.0448s0100, SapurV1A.0450s0190, SapurV1A.0452s0180, SapurV1A.0454s0090, SapurV1A.0460s0030, SapurV1A.0463s0260,
SapurV1A.0464s0270, SapurV1A.0468s0270, SapurV1A.0469s0130, SapurV1A.0474s0260, SapurV1A.0476s0080, SapurV1A.0476s0090, SapurV1A.0477s0260, SapurV1A.0481s0010, SapurV1A.0490s0080, SapurV1A.0491s0030, SapurV1A.0493s0210, SapurV1A.0494s0040, SapurV1A.0497s0100, SapurV1A.0500s0050, SapurV1A.0502s0190, SapurV1A.0504s0010, SapurV1A.0507s0020, SapurV1A.0508s0200, SapurV1A.0510s0110, SapurV1A.0518s0010, SapurV1A.0518s0060, SapurV1A.0518s0110, SapurV1A.0523s0070, SapurV1A.0524s0030, SapurV1A.0524s0120,
SapurV1A.0528s0030, SapurV1A.0529s0120, SapurV1A.0529s0140, SapurV1A.0531s0180, SapurV1A.0533s0340, SapurV1A.0533s0350, SapurV1A.0534s0090, SapurV1A.0534s0300, SapurV1A.0535s0060, SapurV1A.0537s0070, SapurV1A.0539s0130, SapurV1A.0539s0140, SapurV1A.0539s0220, SapurV1A.0546s0020, SapurV1A.0549s0130, SapurV1A.0550s0140, SapurV1A.0550s0260, SapurV1A.0553s0120, SapurV1A.0557s0280, SapurV1A.0561s0040, SapurV1A.0564s0020, SapurV1A.0572s0030, SapurV1A.0574s0170, SapurV1A.0578s0090, SapurV1A.0588s0200,
SapurV1A.0595s0160, SapurV1A.0597s0070, SapurV1A.0601s0080, SapurV1A.0603s0120, SapurV1A.0604s0080, SapurV1A.0607s0160, SapurV1A.0608s0170, SapurV1A.0615s0080, SapurV1A.0620s0120, SapurV1A.0621s0130, SapurV1A.0622s0170, SapurV1A.0623s0060, SapurV1A.0624s0130, SapurV1A.0626s0100, SapurV1A.0626s0250, SapurV1A.0634s0040, SapurV1A.0635s0130, SapurV1A.0635s0150, SapurV1A.0639s0020, SapurV1A.0647s0150, SapurV1A.0650s0090, SapurV1A.0655s0130, SapurV1A.0657s0020, SapurV1A.0663s0040, SapurV1A.0666s0070,
SapurV1A.0673s0140, SapurV1A.0677s0170, SapurV1A.0684s0150, SapurV1A.0690s0100, SapurV1A.0690s0210, SapurV1A.0698s0080, SapurV1A.0700s0020, SapurV1A.0705s0070, SapurV1A.0708s0160, SapurV1A.0717s0050, SapurV1A.0720s0160, SapurV1A.0723s0010, SapurV1A.0723s0110, SapurV1A.0730s0150, SapurV1A.0741s0070, SapurV1A.0745s0010, SapurV1A.0753s0010, SapurV1A.0756s0070, SapurV1A.0762s0090, SapurV1A.0765s0050, SapurV1A.0766s0190, SapurV1A.0766s0200, SapurV1A.0768s0150, SapurV1A.0772s0150, SapurV1A.0773s0160,
SapurV1A.0775s0070, SapurV1A.0782s0100, SapurV1A.0789s0010, SapurV1A.0798s0220, SapurV1A.0802s0120, SapurV1A.0808s0220, SapurV1A.0810s0100, SapurV1A.0814s0050, SapurV1A.0816s0090, SapurV1A.0822s0040, SapurV1A.0827s0020, SapurV1A.0835s0040, SapurV1A.0837s0040, SapurV1A.0855s0030, SapurV1A.0865s0140, SapurV1A.0869s0080, SapurV1A.0869s0090, SapurV1A.0871s0010, SapurV1A.0880s0060, SapurV1A.0882s0020, SapurV1A.0887s0030, SapurV1A.0894s0160, SapurV1A.0895s0060, SapurV1A.0899s0170, SapurV1A.0907s0060,
SapurV1A.0913s0040, SapurV1A.0914s0010, SapurV1A.0915s0090, SapurV1A.0925s0080, SapurV1A.0930s0070, SapurV1A.0943s0060, SapurV1A.0943s0080, SapurV1A.0949s0080, SapurV1A.0950s0040, SapurV1A.0956s0060, SapurV1A.0957s0070, SapurV1A.0958s0110, SapurV1A.0960s0090, SapurV1A.0960s0100, SapurV1A.0961s0140, SapurV1A.0969s0030, SapurV1A.0970s0120, SapurV1A.0972s0010, SapurV1A.0976s0090, SapurV1A.0977s0050, SapurV1A.0978s0090, SapurV1A.0984s0140, SapurV1A.1002s0080, SapurV1A.1008s0010, SapurV1A.1018s0080,
SapurV1A.1021s0050, SapurV1A.1022s0090, SapurV1A.1029s0010, SapurV1A.1030s0030, SapurV1A.1030s0170, SapurV1A.1038s0070, SapurV1A.1092s0050, SapurV1A.1095s0080, SapurV1A.1101s0040, SapurV1A.1103s0010, SapurV1A.1116s0020, SapurV1A.1116s0060, SapurV1A.1119s0070, SapurV1A.1122s0110, SapurV1A.1130s0100, SapurV1A.1138s0090, SapurV1A.1155s0010, SapurV1A.1156s0130, SapurV1A.1162s0120, SapurV1A.1173s0050, SapurV1A.1179s0050, SapurV1A.1186s0010, SapurV1A.1196s0070, SapurV1A.1205s0060, SapurV1A.1211s0090,
SapurV1A.1212s0010, SapurV1A.1212s0110, SapurV1A.1212s0160, SapurV1A.1213s0020, SapurV1A.1216s0040, SapurV1A.1230s0040, SapurV1A.1231s0020, SapurV1A.1236s0080, SapurV1A.1238s0060, SapurV1A.1285s0060, SapurV1A.1299s0020, SapurV1A.1310s0080, SapurV1A.1336s0070, SapurV1A.1348s0020, SapurV1A.1368s0040, SapurV1A.1375s0030, SapurV1A.1399s0020, SapurV1A.1404s0040, SapurV1A.1407s0010, SapurV1A.1409s0020, SapurV1A.1417s0010, SapurV1A.1430s0010, SapurV1A.1433s0050, SapurV1A.1438s0110, SapurV1A.1439s0020,
SapurV1A.1445s0050, SapurV1A.1450s0070, SapurV1A.1459s0050, SapurV1A.1460s0090, SapurV1A.1463s0030, SapurV1A.1464s0060, SapurV1A.1475s0100, SapurV1A.1534s0020, SapurV1A.1535s0020, SapurV1A.1546s0050, SapurV1A.1554s0040, SapurV1A.1564s0030, SapurV1A.1566s0020, SapurV1A.1588s0020, SapurV1A.1594s0010, SapurV1A.1594s0030, SapurV1A.1603s0070, SapurV1A.1617s0010, SapurV1A.1624s0040, SapurV1A.1630s0010, SapurV1A.1655s0020, SapurV1A.1666s0030, SapurV1A.1693s0030, SapurV1A.1694s0020, SapurV1A.1719s0040,
SapurV1A.1734s0030, SapurV1A.1747s0020, SapurV1A.1747s0050, SapurV1A.1759s0030, SapurV1A.1773s0030, SapurV1A.1773s0040, SapurV1A.1790s0010, SapurV1A.1790s0050, SapurV1A.1820s0050, SapurV1A.1846s0060, SapurV1A.1856s0050, SapurV1A.1880s0040, SapurV1A.1916s0020, SapurV1A.1925s0020, SapurV1A.1944s0070, SapurV1A.1980s0010, SapurV1A.2060s0010, SapurV1A.2062s0010, SapurV1A.2063s0030, SapurV1A.2071s0010, SapurV1A.2136s0020, SapurV1A.2183s0050, SapurV1A.2197s0050, SapurV1A.2241s0030, SapurV1A.2259s0030,
SapurV1A.2273s0040, SapurV1A.2273s0050, SapurV1A.2388s0030, SapurV1A.2400s0020, SapurV1A.2403s0010, SapurV1A.2490s0010, SapurV1A.2595s0030, SapurV1A.2644s0010, SapurV1A.2729s0010, SapurV1A.2742s0030, SapurV1A.2749s0020, SapurV1A.2773s0020, SapurV1A.2785s0010, SapurV1A.2880s0020, SapurV1A.2925s0010, SapurV1A.2934s0010, SapurV1A.2947s0040, SapurV1A.2968s0020, SapurV1A.3048s0020, SapurV1A.3077s0010, SapurV1A.3081s0020, SapurV1A.3111s0020, SapurV1A.3138s0020, SapurV1A.3246s0010, SapurV1A.3333s0010,
SapurV1A.3394s0020, SapurV1A.3400s0020, SapurV1A.3440s0020, SapurV1A.3506s0010, SapurV1A.3592s0010, SapurV1A.3721s0030, SapurV1A.3941s0010, SapurV1A.3957s0010, SapurV1A.4099s0020, SapurV1A.4646s0010, SapurV1A.5067s0010

Targets with a motif in a conserved element (779):
SapurV1A.1537s0050, SapurV1A.1363s0070, SapurV1A.1096s0010, SapurV1A.0096s0440, SapurV1A.0103s0280, SapurV1A.0040s0080, SapurV1A.1355s0170, SapurV1A.1382s0050, SapurV1A.0106s0360, SapurV1A.1719s0060, SapurV1A.1952s0030, SapurV1A.1070s0200, SapurV1A.2536s0010, SapurV1A.0525s0240, SapurV1A.3056s0010, SapurV1A.0162s0340, SapurV1A.0125s0150, SapurV1A.0072s0230, SapurV1A.0230s0340, SapurV1A.0810s0160, SapurV1A.0276s0030, SapurV1A.0021s0410, SapurV1A.2993s0010, SapurV1A.0006s0240, SapurV1A.0768s0190,
SapurV1A.0472s0060, SapurV1A.0735s0030, SapurV1A.0092s0360, SapurV1A.0264s0260, SapurV1A.0229s0330, SapurV1A.0072s0580, SapurV1A.2136s0010, SapurV1A.0716s0050, SapurV1A.1319s0050, SapurV1A.0010s0660, SapurV1A.0020s0460, SapurV1A.1107s0110, SapurV1A.0099s0270, SapurV1A.0446s0220, SapurV1A.1213s0070, SapurV1A.0429s0130, SapurV1A.0001s1940, SapurV1A.0804s0090, SapurV1A.0625s0070, SapurV1A.1916s0060, SapurV1A.0025s0570, SapurV1A.0070s0880, SapurV1A.0289s0270, SapurV1A.2162s0020, SapurV1A.0229s0340,
SapurV1A.0124s0430, SapurV1A.0429s0180, SapurV1A.0672s0140, SapurV1A.1186s0080, SapurV1A.0289s0350, SapurV1A.0246s0090, SapurV1A.0039s0470, SapurV1A.0493s0090, SapurV1A.0776s0150, SapurV1A.0067s0570, SapurV1A.0353s0090, SapurV1A.1190s0010, SapurV1A.0985s0150, SapurV1A.0103s0110, SapurV1A.0580s0040, SapurV1A.0289s0180, SapurV1A.1656s0020, SapurV1A.0629s0100, SapurV1A.0792s0110, SapurV1A.0157s0160, SapurV1A.0192s0150, SapurV1A.0271s0250, SapurV1A.0189s0220, SapurV1A.0009s0730, SapurV1A.2581s0030,
SapurV1A.0725s0030, SapurV1A.0135s0100, SapurV1A.1797s0020, SapurV1A.0340s0030, SapurV1A.0030s0250, SapurV1A.0005s1120, SapurV1A.0311s0060, SapurV1A.1046s0040, SapurV1A.2660s0020, SapurV1A.0038s0180, SapurV1A.0047s0110, SapurV1A.0962s0140, SapurV1A.1019s0010, SapurV1A.0016s0770, SapurV1A.1177s0050, SapurV1A.0466s0150, SapurV1A.0239s0210, SapurV1A.0017s0330, SapurV1A.1232s0050, SapurV1A.3173s0010, SapurV1A.0129s0510, SapurV1A.0050s0310, SapurV1A.0152s0340, SapurV1A.0201s0240, SapurV1A.0316s0160,
SapurV1A.0581s0100, SapurV1A.0165s0080, SapurV1A.0554s0210, SapurV1A.2600s0030, SapurV1A.0078s0010, SapurV1A.0010s0900, SapurV1A.0359s0210, SapurV1A.0076s0390, SapurV1A.0039s0360, SapurV1A.0716s0160, SapurV1A.0091s0230, SapurV1A.0426s0040, SapurV1A.0396s0200, SapurV1A.0405s0030, SapurV1A.3907s0010, SapurV1A.0357s0120, SapurV1A.0486s0190, SapurV1A.0561s0230, SapurV1A.0093s0420, SapurV1A.1030s0120, SapurV1A.2055s0010, SapurV1A.0198s0350, SapurV1A.0439s0240, SapurV1A.0142s0060, SapurV1A.2175s0020,
SapurV1A.0209s0100, SapurV1A.0051s0240, SapurV1A.0574s0200, SapurV1A.0341s0160, SapurV1A.2097s0020, SapurV1A.2696s0020, SapurV1A.1549s0100, SapurV1A.2108s0020, SapurV1A.0947s0080, SapurV1A.0040s0340, SapurV1A.0718s0010, SapurV1A.0388s0050, SapurV1A.0016s0980, SapurV1A.0184s0220, SapurV1A.0003s0940, SapurV1A.0757s0180, SapurV1A.0001s1670, SapurV1A.0222s0130, SapurV1A.0460s0160, SapurV1A.0698s0010, SapurV1A.0060s0710, SapurV1A.0339s0020, SapurV1A.0470s0170, SapurV1A.0064s0330, SapurV1A.0090s0790,
SapurV1A.0096s0310, SapurV1A.0189s0010, SapurV1A.0253s0380, SapurV1A.0059s0330, SapurV1A.1146s0020, SapurV1A.1568s0020, SapurV1A.0319s0130, SapurV1A.0043s0310, SapurV1A.0434s0030, SapurV1A.1897s0010, SapurV1A.0285s0070, SapurV1A.0231s0080, SapurV1A.0248s0170, SapurV1A.0115s0050, SapurV1A.0412s0160, SapurV1A.0009s0880, SapurV1A.0643s0100, SapurV1A.0181s0090, SapurV1A.3449s0040, SapurV1A.1813s0040, SapurV1A.0981s0090, SapurV1A.0504s0040, SapurV1A.0231s0360, SapurV1A.0055s0180, SapurV1A.1083s0010,
SapurV1A.2753s0030, SapurV1A.0797s0130, SapurV1A.0166s0470, SapurV1A.0739s0140, SapurV1A.0195s0240, SapurV1A.3456s0010, SapurV1A.0102s0100, SapurV1A.0260s0070, SapurV1A.0332s0170, SapurV1A.0296s0150, SapurV1A.0605s0090, SapurV1A.0465s0180, SapurV1A.0056s0160, SapurV1A.0952s0110, SapurV1A.0227s0220, SapurV1A.2807s0010, SapurV1A.0044s0470, SapurV1A.1026s0110, SapurV1A.0192s0160, SapurV1A.0214s0430, SapurV1A.0119s0340, SapurV1A.0135s0570, SapurV1A.0050s0270, SapurV1A.1169s0010, SapurV1A.0378s0250,
SapurV1A.0007s0750, SapurV1A.0608s0080, SapurV1A.0645s0160, SapurV1A.0102s0470, SapurV1A.0252s0090, SapurV1A.0044s0420, SapurV1A.0016s1290, SapurV1A.1192s0060, SapurV1A.2874s0010, SapurV1A.2824s0010, SapurV1A.0047s0680, SapurV1A.1802s0020, SapurV1A.2656s0030, SapurV1A.2317s0030, SapurV1A.2690s0010, SapurV1A.0270s0210, SapurV1A.0225s0050, SapurV1A.1531s0080, SapurV1A.3173s0020, SapurV1A.0177s0310, SapurV1A.1564s0060, SapurV1A.0027s0660, SapurV1A.0021s0990, SapurV1A.0336s0070, SapurV1A.2632s0020,
SapurV1A.0003s0010, SapurV1A.0001s1280, SapurV1A.0016s0900, SapurV1A.0061s0700, SapurV1A.0109s0080, SapurV1A.0345s0290, SapurV1A.3567s0030, SapurV1A.0034s0260, SapurV1A.1159s0020, SapurV1A.0005s0730, SapurV1A.0171s0110, SapurV1A.1088s0050, SapurV1A.0558s0110, SapurV1A.0949s0030, SapurV1A.2362s0030, SapurV1A.0338s0160, SapurV1A.0016s0040, SapurV1A.0146s0140, SapurV1A.0060s0690, SapurV1A.0348s0370, SapurV1A.0687s0060, SapurV1A.1129s0030, SapurV1A.2155s0020, SapurV1A.0492s0160, SapurV1A.0116s0250,
SapurV1A.0408s0090, SapurV1A.3517s0030, SapurV1A.0044s0270, SapurV1A.0223s0050, SapurV1A.0729s0170, SapurV1A.0691s0140, SapurV1A.0230s0100, SapurV1A.2866s0010, SapurV1A.0023s0320, SapurV1A.2418s0010, SapurV1A.0021s0550, SapurV1A.0117s0380, SapurV1A.1005s0020, SapurV1A.0178s0140, SapurV1A.0823s0140, SapurV1A.0928s0180, SapurV1A.0060s0520, SapurV1A.0575s0020, SapurV1A.0052s0080, SapurV1A.0923s0200, SapurV1A.0080s0040, SapurV1A.0326s0130, SapurV1A.0768s0030, SapurV1A.2264s0030, SapurV1A.2316s0010,
SapurV1A.0033s0200, SapurV1A.0700s0110, SapurV1A.0086s0280, SapurV1A.0092s0450, SapurV1A.1638s0030, SapurV1A.1480s0100, SapurV1A.0065s0030, SapurV1A.0041s0010, SapurV1A.1275s0050, SapurV1A.0766s0160, SapurV1A.0266s0450, SapurV1A.0290s0200, SapurV1A.0330s0240, SapurV1A.0001s1420, SapurV1A.0422s0110, SapurV1A.0041s0820, SapurV1A.0028s0490, SapurV1A.1801s0020, SapurV1A.0712s0060, SapurV1A.0644s0140, SapurV1A.0393s0030, SapurV1A.0871s0110, SapurV1A.1414s0050, SapurV1A.1260s0040, SapurV1A.0090s0030,
SapurV1A.2868s0030, SapurV1A.0039s0370, SapurV1A.1800s0050, SapurV1A.0539s0190, SapurV1A.3225s0010, SapurV1A.0085s0370, SapurV1A.0299s0100, SapurV1A.0264s0270, SapurV1A.0045s0250, SapurV1A.4018s0010, SapurV1A.0779s0120, SapurV1A.0248s0040, SapurV1A.0319s0120, SapurV1A.2563s0010, SapurV1A.0442s0030, SapurV1A.1977s0010, SapurV1A.0616s0110, SapurV1A.3675s0030, SapurV1A.0352s0190, SapurV1A.0082s0290, SapurV1A.0268s0010, SapurV1A.0721s0010, SapurV1A.0295s0180, SapurV1A.0080s0540, SapurV1A.0040s0160,
SapurV1A.0317s0300, SapurV1A.1925s0030, SapurV1A.0137s0120, SapurV1A.0805s0050, SapurV1A.0077s0410, SapurV1A.0407s0010, SapurV1A.0016s0740, SapurV1A.0321s0190, SapurV1A.0450s0210, SapurV1A.0083s0150, SapurV1A.1123s0050, SapurV1A.0021s0620, SapurV1A.0477s0010, SapurV1A.0515s0060, SapurV1A.1370s0090, SapurV1A.0155s0160, SapurV1A.0322s0090, SapurV1A.0396s0070, SapurV1A.0211s0180, SapurV1A.0345s0220, SapurV1A.0135s0330, SapurV1A.0286s0100, SapurV1A.0226s0290, SapurV1A.0444s0100, SapurV1A.0108s0130,
SapurV1A.0319s0170, SapurV1A.0024s0140, SapurV1A.0217s0060, SapurV1A.0379s0020, SapurV1A.0163s0380, SapurV1A.0434s0080, SapurV1A.0262s0090, SapurV1A.0397s0190, SapurV1A.1523s0020, SapurV1A.0081s0710, SapurV1A.0198s0080, SapurV1A.1118s0100, SapurV1A.1733s0020, SapurV1A.1149s0100, SapurV1A.0094s0240, SapurV1A.0189s0060, SapurV1A.0474s0100, SapurV1A.0077s0050, SapurV1A.0414s0100, SapurV1A.1215s0030, SapurV1A.0388s0270, SapurV1A.0082s0280, SapurV1A.3775s0010, SapurV1A.0506s0070, SapurV1A.0846s0210,
SapurV1A.0463s0040, SapurV1A.1088s0080, SapurV1A.0105s0110, SapurV1A.0077s0430, SapurV1A.1058s0080, SapurV1A.0023s0280, SapurV1A.0004s0630, SapurV1A.0575s0050, SapurV1A.0599s0040, SapurV1A.0667s0200, SapurV1A.0065s0050, SapurV1A.0719s0040, SapurV1A.0507s0100, SapurV1A.0073s0440, SapurV1A.0029s0280, SapurV1A.1748s0010, SapurV1A.2591s0040, SapurV1A.0065s0300, SapurV1A.0850s0140, SapurV1A.0307s0150, SapurV1A.1083s0140, SapurV1A.0623s0030, SapurV1A.0589s0140, SapurV1A.0516s0150, SapurV1A.0037s0390,
SapurV1A.0133s0170, SapurV1A.0009s1180, SapurV1A.0009s1250, SapurV1A.0055s0440, SapurV1A.0361s0040, SapurV1A.0144s0140, SapurV1A.1101s0020, SapurV1A.1925s0010, SapurV1A.0273s0110, SapurV1A.1473s0020, SapurV1A.0239s0310, SapurV1A.0568s0020, SapurV1A.0009s0520, SapurV1A.0036s0790, SapurV1A.0007s0080, SapurV1A.0001s0950, SapurV1A.0356s0260, SapurV1A.0295s0190, SapurV1A.2196s0010, SapurV1A.1303s0040, SapurV1A.0407s0150, SapurV1A.0250s0110, SapurV1A.0018s0190, SapurV1A.0286s0170, SapurV1A.0012s0480,
SapurV1A.0183s0300, SapurV1A.0554s0060, SapurV1A.0281s0090, SapurV1A.0841s0100, SapurV1A.0263s0150, SapurV1A.0073s0320, SapurV1A.0004s0650, SapurV1A.1313s0110, SapurV1A.0547s0030, SapurV1A.0241s0130, SapurV1A.0031s0110, SapurV1A.0415s0200, SapurV1A.0652s0060, SapurV1A.1303s0010, SapurV1A.0050s0250, SapurV1A.0627s0020, SapurV1A.1336s0010, SapurV1A.0475s0010, SapurV1A.0228s0020, SapurV1A.0919s0090, SapurV1A.0017s0280, SapurV1A.1002s0070, SapurV1A.0102s0350, SapurV1A.0506s0130, SapurV1A.0367s0350,
SapurV1A.0155s0270, SapurV1A.2003s0030, SapurV1A.0232s0020, SapurV1A.0117s0280, SapurV1A.0808s0120, SapurV1A.0014s1180, SapurV1A.0106s0150, SapurV1A.0637s0140, SapurV1A.0667s0120, SapurV1A.0002s0590, SapurV1A.0480s0270, SapurV1A.0270s0130, SapurV1A.0333s0220, SapurV1A.0603s0030, SapurV1A.1253s0170, SapurV1A.0823s0010, SapurV1A.0319s0110, SapurV1A.0688s0060, SapurV1A.0039s0150, SapurV1A.0604s0030, SapurV1A.3401s0030, SapurV1A.0712s0110, SapurV1A.0407s0040, SapurV1A.1412s0080, SapurV1A.0015s0990,
SapurV1A.0005s1330, SapurV1A.0032s0170, SapurV1A.0460s0090, SapurV1A.2030s0020, SapurV1A.0336s0110, SapurV1A.0055s0170, SapurV1A.0176s0230, SapurV1A.0203s0220, SapurV1A.0669s0100, SapurV1A.0091s0110, SapurV1A.0204s0040, SapurV1A.0661s0150, SapurV1A.0928s0030, SapurV1A.0054s0220, SapurV1A.0014s0770, SapurV1A.0667s0030, SapurV1A.0229s0350, SapurV1A.0079s0530, SapurV1A.0111s0050, SapurV1A.0668s0230, SapurV1A.1150s0130, SapurV1A.3395s0010, SapurV1A.0049s0060, SapurV1A.0767s0040, SapurV1A.0335s0110,
SapurV1A.0361s0080, SapurV1A.1408s0040, SapurV1A.0516s0060, SapurV1A.0554s0220, SapurV1A.0376s0080, SapurV1A.0383s0020, SapurV1A.0516s0050, SapurV1A.1081s0030, SapurV1A.0216s0030, SapurV1A.1264s0040, SapurV1A.0890s0020, SapurV1A.0431s0170, SapurV1A.0699s0020, SapurV1A.1365s0030, SapurV1A.0863s0180, SapurV1A.0008s0580, SapurV1A.0081s0660, SapurV1A.0493s0250, SapurV1A.0016s0960, SapurV1A.0444s0230, SapurV1A.0390s0300, SapurV1A.0818s0040, SapurV1A.0124s0350, SapurV1A.0490s0050, SapurV1A.1169s0030,
SapurV1A.0714s0060, SapurV1A.2600s0010, SapurV1A.0263s0070, SapurV1A.1253s0040, SapurV1A.0676s0060, SapurV1A.0228s0320, SapurV1A.0917s0050, SapurV1A.1243s0050, SapurV1A.0458s0050, SapurV1A.0060s0070, SapurV1A.0125s0370, SapurV1A.0003s0950, SapurV1A.1617s0070, SapurV1A.0500s0190, SapurV1A.2245s0010, SapurV1A.0224s0010, SapurV1A.0113s0310, SapurV1A.0376s0020, SapurV1A.0054s0650, SapurV1A.2777s0030, SapurV1A.0052s0100, SapurV1A.0001s1950, SapurV1A.0376s0220, SapurV1A.0181s0070, SapurV1A.0465s0080,
SapurV1A.0108s0330, SapurV1A.0230s0070, SapurV1A.0796s0070, SapurV1A.0518s0070, SapurV1A.0071s0100, SapurV1A.0082s0330, SapurV1A.0828s0060, SapurV1A.0359s0270, SapurV1A.0062s0300, SapurV1A.2879s0020, SapurV1A.0033s0010, SapurV1A.0009s1160, SapurV1A.0106s0100, SapurV1A.1317s0010, SapurV1A.0163s0060, SapurV1A.0869s0170, SapurV1A.0170s0140, SapurV1A.0736s0050, SapurV1A.0391s0180, SapurV1A.0184s0020, SapurV1A.0076s0380, SapurV1A.0634s0150, SapurV1A.1318s0060, SapurV1A.0810s0010, SapurV1A.0128s0090,
SapurV1A.0549s0050, SapurV1A.0364s0210, SapurV1A.1210s0090, SapurV1A.0948s0020, SapurV1A.0949s0120, SapurV1A.0550s0280, SapurV1A.0054s0270, SapurV1A.0388s0120, SapurV1A.3722s0010, SapurV1A.0264s0240, SapurV1A.0034s0190, SapurV1A.2618s0010, SapurV1A.0242s0190, SapurV1A.0218s0510, SapurV1A.0091s0150, SapurV1A.0552s0060, SapurV1A.1704s0040, SapurV1A.0176s0200, SapurV1A.1399s0010, SapurV1A.0258s0280, SapurV1A.0300s0070, SapurV1A.0060s0600, SapurV1A.1085s0050, SapurV1A.1197s0170, SapurV1A.0169s0130,
SapurV1A.0091s0170, SapurV1A.0119s0040, SapurV1A.0814s0020, SapurV1A.0036s0780, SapurV1A.0518s0260, SapurV1A.0400s0240, SapurV1A.0699s0230, SapurV1A.0086s0570, SapurV1A.1302s0050, SapurV1A.0022s0070, SapurV1A.0446s0010, SapurV1A.0274s0060, SapurV1A.0293s0120, SapurV1A.0177s0230, SapurV1A.1057s0050, SapurV1A.0874s0090, SapurV1A.0287s0280, SapurV1A.0153s0230, SapurV1A.0593s0060, SapurV1A.0003s0680, SapurV1A.0502s0200, SapurV1A.1044s0010, SapurV1A.0539s0270, SapurV1A.0327s0140, SapurV1A.0790s0200,
SapurV1A.0672s0190, SapurV1A.0608s0060, SapurV1A.0036s0600, SapurV1A.0714s0030, SapurV1A.1662s0010, SapurV1A.0014s0140, SapurV1A.0262s0190, SapurV1A.0423s0240, SapurV1A.0218s0520, SapurV1A.2326s0010, SapurV1A.0240s0100, SapurV1A.0539s0150, SapurV1A.3446s0010, SapurV1A.0644s0170, SapurV1A.0344s0160, SapurV1A.0183s0220, SapurV1A.0111s0320, SapurV1A.0110s0470, SapurV1A.3524s0010, SapurV1A.1167s0070, SapurV1A.0226s0090, SapurV1A.1275s0010, SapurV1A.2069s0040, SapurV1A.0237s0120, SapurV1A.0066s0540,
SapurV1A.1488s0030, SapurV1A.0394s0140, SapurV1A.0138s0030, SapurV1A.0719s0070, SapurV1A.0076s0180, SapurV1A.0087s0130, SapurV1A.0007s1090, SapurV1A.1771s0010, SapurV1A.0326s0340, SapurV1A.0423s0030, SapurV1A.0259s0130, SapurV1A.0025s0750, SapurV1A.0670s0100, SapurV1A.0373s0070, SapurV1A.0291s0020, SapurV1A.0017s0260, SapurV1A.0180s0360, SapurV1A.1449s0020, SapurV1A.3517s0020, SapurV1A.0411s0260, SapurV1A.0233s0170, SapurV1A.0006s0130, SapurV1A.0729s0160, SapurV1A.0509s0100, SapurV1A.0006s0110,
SapurV1A.0573s0210, SapurV1A.0657s0200, SapurV1A.0019s0940, SapurV1A.0037s0310, SapurV1A.1568s0030, SapurV1A.1378s0060, SapurV1A.0174s0260, SapurV1A.1699s0040, SapurV1A.0578s0110, SapurV1A.2395s0020, SapurV1A.0001s2030, SapurV1A.0432s0150, SapurV1A.0213s0440, SapurV1A.3561s0010, SapurV1A.1128s0010, SapurV1A.0623s0040, SapurV1A.0021s0310, SapurV1A.0137s0190, SapurV1A.0059s0410, SapurV1A.0279s0310, SapurV1A.0131s0380, SapurV1A.0188s0240, SapurV1A.0070s0120, SapurV1A.0066s0290, SapurV1A.2774s0010,
SapurV1A.0661s0090, SapurV1A.1657s0030, SapurV1A.0112s0180, SapurV1A.0163s0220, SapurV1A.0162s0060, SapurV1A.1596s0050, SapurV1A.0040s0070, SapurV1A.0720s0170, SapurV1A.0531s0050, SapurV1A.0581s0130, SapurV1A.0236s0350, SapurV1A.1220s0070, SapurV1A.0670s0200, SapurV1A.0198s0340, SapurV1A.2062s0020, SapurV1A.0379s0330, SapurV1A.0017s0950, SapurV1A.1241s0090, SapurV1A.0842s0140, SapurV1A.4177s0010, SapurV1A.0529s0190, SapurV1A.0009s1110, SapurV1A.4118s0010, SapurV1A.0174s0090, SapurV1A.0437s0080,
SapurV1A.3275s0010, SapurV1A.1075s0030, SapurV1A.0816s0020, SapurV1A.0515s0120, SapurV1A.3468s0030, SapurV1A.1460s0100, SapurV1A.3371s0010, SapurV1A.0169s0110, SapurV1A.0386s0260, SapurV1A.0220s0010, SapurV1A.0005s0760, SapurV1A.0054s0600, SapurV1A.2286s0020, SapurV1A.0298s0140, SapurV1A.0133s0110, SapurV1A.1302s0010, SapurV1A.0487s0100, SapurV1A.1418s0070, SapurV1A.0059s0270, SapurV1A.0868s0020, SapurV1A.0069s0020, SapurV1A.0477s0020, SapurV1A.0038s0280, SapurV1A.0288s0150, SapurV1A.0049s0110,
SapurV1A.3199s0020, SapurV1A.0107s0200, SapurV1A.0837s0070, SapurV1A.0091s0090, SapurV1A.0368s0130, SapurV1A.0917s0110, SapurV1A.0447s0150, SapurV1A.0660s0010, SapurV1A.0021s0530, SapurV1A.3014s0020, SapurV1A.0058s0470, SapurV1A.0161s0130, SapurV1A.1018s0110, SapurV1A.0916s0040, SapurV1A.1854s0030, SapurV1A.0923s0070, SapurV1A.0342s0170, SapurV1A.0841s0020, SapurV1A.2286s0030, SapurV1A.0430s0120, SapurV1A.2969s0010, SapurV1A.0124s0090, SapurV1A.1001s0040, SapurV1A.0923s0140, SapurV1A.0850s0090,
SapurV1A.1554s0020, SapurV1A.3462s0020, SapurV1A.0064s0190, SapurV1A.0166s0120
